A KEGG organism pathway
Organism: Rugosibacter aromaticivorans (Prokaryotes > Bacteria > Betaproteobacteria > Rugosibacter)
The steps and any description are KEGG's general ones. This genome's genes are matched to them by orthology.

Reactions:
- Toluene => Benzyl alcohol. Benzyl alcohol + 2 Oxidized ferredoxin + H2O <=> Toluene + Oxygen + 2 Reduced ferredoxin + 2 H+ (R02550, EC 1.14.13.-). Catalysed by toluene monooxygenase system protein A: PG1C_06390, PG1C_06880; toluene monooxygenase system protein B: PG1C_06395, PG1C_06875; toluene monooxygenase system ferredoxin subunit: PG1C_06400, PG1C_06870; toluene monooxygenase system protein D: PG1C_06405, PG1C_06865; toluene monooxygenase system protein E: PG1C_06410, PG1C_06860; toluene monooxygenase electron transfer component: PG1C_04260.
- Toluene => o-Cresol. Toluene + Oxygen + NADH + H+ <=> o-Cresol + NAD+ + H2O (R03560, EC 1.14.13.243). Catalysed by phenol/toluene 2-monooxygenase (NADH) P3/A3: PG1C_06895; phenol/toluene 2-monooxygenase (NADH) P1/A1: PG1C_06905; phenol/toluene 2-monooxygenase (NADH) P2/A2: PG1C_06900; phenol/toluene 2-monooxygenase (NADH) P4/A4: PG1C_06890; phenol/toluene 2-monooxygenase (NADH) P5/A5: PG1C_06885.
- o-Cresol => 2,3-Dihydroxytoluene. o-Cresol + Oxygen + NADH + H+ <=> 2,3-Dihydroxytoluene + NAD+ + H2O (R03608, EC 1.14.13.243). Catalysed by phenol/toluene 2-monooxygenase (NADH) P3/A3: PG1C_06895; phenol/toluene 2-monooxygenase (NADH) P1/A1: PG1C_06905; phenol/toluene 2-monooxygenase (NADH) P2/A2: PG1C_06900; phenol/toluene 2-monooxygenase (NADH) P4/A4: PG1C_06890; phenol/toluene 2-monooxygenase (NADH) P5/A5: PG1C_06885.
- Toluene => 3-Cresol. Toluene + Oxygen + NADPH + H+ <=> 3-Cresol + NADP+ + H2O (R03562, EC 1.14.13.-). Catalysed by toluene monooxygenase system protein A: PG1C_06390, PG1C_06880; toluene monooxygenase system protein B: PG1C_06395, PG1C_06875; toluene monooxygenase system ferredoxin subunit: PG1C_06400, PG1C_06870; toluene monooxygenase system protein D: PG1C_06405, PG1C_06865; toluene monooxygenase system protein E: PG1C_06410, PG1C_06860; toluene monooxygenase electron transfer component: PG1C_04260.
- Toluene => 4-Cresol. Toluene + NADH + H+ + Oxygen <=> 4-Cresol + NAD+ + H2O (R05666, EC 1.14.13.236). Catalysed by toluene monooxygenase system protein A: PG1C_06390, PG1C_06880; toluene monooxygenase system protein B: PG1C_06395, PG1C_06875; toluene monooxygenase system ferredoxin subunit: PG1C_06400, PG1C_06870; toluene monooxygenase system protein D: PG1C_06405, PG1C_06865; toluene monooxygenase system protein E: PG1C_06410, PG1C_06860; toluene monooxygenase electron transfer component: PG1C_04260.
- 4-Cresol => 4-Hydroxybenzaldehyde. 4-Cresol + 4 Oxidized azurin + H2O <=> 4-Hydroxybenzaldehyde + 4 Reduced azurin + 4 H+ (R02675, EC 1.17.9.1). Catalysed by 4-cresol dehydrogenase (hydroxylating) flavoprotein subunit: PG1C_11260.
- 2,4-Dimethylphenol => 4-Hydroxy-3-methylbenzaldehyde. 2,4-Dimethylphenol + 4 Oxidized azurin + H2O <=> 4-Hydroxy-3-methylbenzaldehyde + 4 Reduced azurin + 4 H+ (R11194, EC 1.17.9.1). Catalysed by 4-cresol dehydrogenase (hydroxylating) flavoprotein subunit: PG1C_11260.

Other genes on the map:
- [EC:1.14.13.236: 1.14.13.-]

The pathway described above: Toluene degradation - Rugosibacter aromaticivorans
KEGG pathway rbu00623
Class: Metabolism > Xenobiotics biodegradation and metabolism
